# cGMP-PKG signaling pathway - Globicephala melas (long-finned pilot whale)
KEGG pathway gmf04022
Organism: Globicephala melas (long-finned pilot whale) (Eukaryotes > Animals > Mammals > Artiodactyla)
The steps and any description are KEGG's general ones. This genome's genes are matched to them by orthology.
Class: Environmental Information Processing > Signal transduction

Cyclic GMP (cGMP) is the intracellular second messenger that mediates the action of nitric oxide (NO) and natriuretic peptides (NPs), regulating a broad array of physiologic processes. The elevated intracellular cGMP level exerts its physiological action through two forms of cGMP-dependent protein kinase (PKG), cGMP-regulated phosphodiesterases (PDE2, PDE3) and cGMP-gated cation channels, among which PKGs might be the primary mediator. PKG1 isoform-specific activation of established substrates leads to reduction of cytosolic calcium concentration and/or decrease in the sensitivity of myofilaments to Ca2+ (Ca2+-desensitization), resulting in smooth muscle relaxation. In cardiac myocyte, PKG directly phosphorylates a member of the transient potential receptor canonical channel family, TRPC6, suppressing this nonselective ion channel's Ca2+ conductance, G-alpha-q agonist-induced NFAT activation, and myocyte hypertrophic responses. PKG also opens mitochondrial ATP-sensitive K+ (mitoKATP) channels and subsequent release of ROS triggers cardioprotection.

Interactions and regulation (reference wiring, genes placed by orthology)
* AGTR1 group (AGTR1, EDNRA, ADRA1A, ADRA1B, ADRA1D, ADRA2A, ADRA2B, ADRA2C) activates GNAQ/GNA11 and GNA12/GNA13.
* AGTR1 group indirectly activates TRPC6.
* GNAQ/GNA11 activates PLCB3 group (PLCB3, PLCB2, PLCB4, PLCB1).
* PLCB3 group activates D-myo-Inositol 1,4,5-trisphosphate.
* D-myo-Inositol 1,4,5-trisphosphate activates ITPR1/ITPR2.
* GNA12/GNA13 indirectly activates RHOA.
* RHOA activates ROCK1/ROCK2.
* ROCK1/ROCK2 inhibits PPP1CA group (PPP1CA, PPP1CB, PPP1CC, PPP1R12A) by phosphorylation.
* PPP1CA group inhibits MYL9 by phosphorylation.
* PPP3CC group (PPP3CC, PPP3CB, PPP3CA, PPP3R1) activates NFATC1 group (NFATC1, NFATC2, NFATC3, NFATC4) by dephosphorylation.
* NFATC1 group binds MEF2A/MEF2C/MEF2D and GATA4.
* NFATC1 group induces expression of MYH6/115850386 [MYH6_7], NPPB and TRPC6.
* Calcium cation activates CALM2 group (CALM2, CALM3, CALM1, CALML4, 115842197 [CALM], 115849936 [CALM], 115850276 [CALM]).
* CALM2 group activates MYLK2/MYLK3/MYLK4.
* MYLK2/MYLK3/MYLK4 activates MYL9 by phosphorylation.
* NPPA activates NPR1.
* NPR1 activates 3',5'-Cyclic GMP.
* 3',5'-Cyclic GMP activates PRKG1/PRKG2, CNGA1/CNGB1 and PDE2A.
* 3',5'-Cyclic GMP inhibits PDE3A/PDE3B.
* PRKG1/PRKG2 activates SLC8A3/SLC8A1/SLC8A2, ATP1A1 group (ATP1A1, ATP1A3, ATP1B4, ATP1B2, ATP1B3, ATP1B1, 115844665 [ATP1A], 115862686 [ATP1A]) and ATP2B2 group (ATP2B2, ATP2B3, ATP2B1, ATP2B4).
* PRKG1/PRKG2 indirectly activates PRKCE.
* PRKG1/PRKG2 activates KCNMA1 group (KCNMA1, KCNMB1, KCNMB2, KCNMB4), RGS2, GTF2I, IRAG1, PLN, CREB1 group (CREB1, ATF2, ATF4, CREB3L4, CREB3L2, CREB3L1, CREB3L3, CREB3, CREB5, ATF6B), BAD, VASP, RAF1 and PPP1CA group by phosphorylation.
* PRKG1/PRKG2 inhibits TRPC6, CACNA1C group (CACNA1C, CACNA1D, CACNA1F, CACNA1S) and PLCB3 group by phosphorylation.
* RGS2 indirectly inhibits GNAQ/GNA11.
* KCNMA1 group inhibits CACNA1C group.
* IRAG1 inhibits ITPR1/ITPR2.
* PLN binds ATP2A2/ATP2A3/ATP2A1.
* PRKCE activates KCNJ8.
* RAF1 activates MAP2K1/MAP2K2 by phosphorylation.
* MAP2K1/MAP2K2 activates MAPK1/MAPK3 by phosphorylation.
* NPPB activates NPR1.
* NPPC activates NPR2.
* NPR2 activates 3',5'-Cyclic GMP.
* ADCY1 group (ADCY1, ADCY2, ADCY3, ADCY4, ADCY5, ADCY6, ADCY7, ADCY8, ADCY9) activates 3',5'-Cyclic AMP.
* Hydrogen peroxide indirectly activates PRKCE.
* PRKCE inhibits VDAC1 group (VDAC1, VDAC2, VDAC3, SLC25A4, SLC25A6, SLC25A5, SLC25A31, PPIF).
* INS activates INSR.
* INSR activates IRS1 group (IRS1, IRS2, IRS4, 115846768 [IRS3]).
* IRS1 group activates PIK3CG/PIK3R5/PIK3R6.
* PIK3CG/PIK3R5/PIK3R6 activates AKT3/AKT2/AKT1.
* AKT3/AKT2/AKT1 activates NOS3 by phosphorylation.
* NOS3 activates Nitric oxide.
* Nitric oxide activates GUCY1A2 group (GUCY1A2, GUCY1A1, GUCY1B1, 115866552 [GUCY1B]).
* GUCY1A2 group activates 3',5'-Cyclic GMP.
* Adenosine activates ADORA1/ADORA3.
* ADORA1/ADORA3 activates GNAI1/GNAI2/GNAI3.
* GNAI1/GNAI2/GNAI3 activates PIK3CG/PIK3R5/PIK3R6.
* BDKRB2 activates GNAI1/GNAI2/GNAI3.
* OPRD1 activates GNAI1/GNAI2/GNAI3.
* ADRB1/ADRB2/ADRB3 activates GNAI1/GNAI2/GNAI3.
* GNAI1/GNAI2/GNAI3 activates NOS3.

Genes
* MYLK2 (115839218): myosin-light-chain kinase [K00907; EC 2.7.11.18]
* MYLK3 (115840278): myosin-light-chain kinase [K00907; EC 2.7.11.18]
* MYLK4 (115866223): myosin-light-chain kinase [K00907; EC 2.7.11.18]
* 115844665: sodium/potassium-transporting ATPase subunit alpha [K01539; EC 7.2.2.13]
* ATP1A1 (115859798): sodium/potassium-transporting ATPase subunit alpha [K01539; EC 7.2.2.13]
* 115862686: sodium/potassium-transporting ATPase subunit alpha [K01539; EC 7.2.2.13]
* ATP1A3 (132594066): sodium/potassium-transporting ATPase subunit alpha [K01539; EC 7.2.2.13]
* ATP1B4 (115846301): sodium/potassium-transporting ATPase subunit beta [K01540]
* ATP1B2 (115855877): sodium/potassium-transporting ATPase subunit beta [K01540]
* ATP1B3 (115862018): sodium/potassium-transporting ATPase subunit beta [K01540]
* ATP1B1 (115863076): sodium/potassium-transporting ATPase subunit beta [K01540]
* BAD (115840597): Bcl-2-antagonist of cell death [K02158]
* 115842197: calmodulin-like [K02183]
* 115849936: calmodulin-1-like [K02183]
* 115850276: calmodulin-1-like [K02183]
* CALM2 (115854042): (RefSeq) calmodulin-2 isoform X2 [K02183]
* CALM3 (115862264): (RefSeq) calmodulin-3 [K02183]
* CALM1 (115867335): (RefSeq) calmodulin-1 [K02183]
* CALML4 (138842553): (RefSeq) LOW QUALITY PROTEIN: calmodulin-like protein 4 [K02183]
* GTF2I (115861290): transcription initiation factor TFII-I [K03121]
* BDKRB2 (115867267): bradykinin receptor B2 [K03916]
* ADRA1A (115864922): adrenergic receptor alpha-1A [K04135]
* ADRA1B (115844290): adrenergic receptor alpha-1B [K04136]
* ADRA1D (115847571): adrenergic receptor alpha-1D [K04137]
* ADRA2A (115844943): adrenergic receptor alpha-2A [K04138]
* ADRA2B (115843167): adrenergic receptor alpha-2B [K04139]
* ADRA2C (115863759): adrenergic receptor alpha-2C [K04140]
* ADRB1 (115844945): adrenergic receptor beta-1 [K04141]
* ADRB2 (115847475): adrenergic receptor beta-2 [K04142]
* ADRB3 (115867790): adrenergic receptor beta-3 [K04143]
* AGTR1 (115862122): (RefSeq) type-1 angiotensin II receptor [K04166]
* EDNRA (115864461): endothelin receptor type A [K04197]
* OPRD1 (115857971): delta-type opioid receptor [K04213]
* ADORA1 (115861705): adenosine receptor A1 [K04265]
* ADORA3 (115859734): adenosine receptor A3 [K04268]
* GNA12 (115847098): guanine nucleotide-binding protein subunit alpha-12 [K04346]
* PPP3CC (115840115): serine/threonine-protein phosphatase 2B catalytic subunit [K04348; EC 3.1.3.16]
* PPP3CB (115856381): serine/threonine-protein phosphatase 2B catalytic subunit [K04348; EC 3.1.3.16]
* PPP3CA (115858048): serine/threonine-protein phosphatase 2B catalytic subunit [K04348; EC 3.1.3.16]
* RAF1 (115844121): RAF proto-oncogene serine/threonine-protein kinase [K04366; EC 2.7.11.1]
* MAP2K1 (115862891): mitogen-activated protein kinase kinase 1 [K04368; EC 2.7.12.2]
* MAP2K2 (115865036): mitogen-activated protein kinase kinase 2 [K04369; EC 2.7.12.2]
* MAPK1 (115841907): mitogen-activated protein kinase 1/3 [K04371; EC 2.7.11.24]
* MAPK3 (115861165): mitogen-activated protein kinase 1/3 [K04371; EC 2.7.11.24]
* ATF4 (115852776): cyclic AMP-dependent transcription factor ATF-4 [K04374]
* NFATC1 (115859354): nuclear factor of activated T-cells, cytoplasmic 1 [K04446]
* ATF2 (115849812): cyclic AMP-dependent transcription factor ATF-2 [K04450]
* MEF2C (115847478): MADS-box transcription enhancer factor 2C [K04454]
* AKT3 (115859512): RAC serine/threonine-protein kinase [K04456; EC 2.7.11.1]
* AKT2 (115862431): RAC serine/threonine-protein kinase [K04456; EC 2.7.11.1]
* AKT1 (115867161): RAC serine/threonine-protein kinase [K04456; EC 2.7.11.1]
* RHOA (115858857): (RefSeq) transforming protein RhoA [K04513]
* ROCK1 (115845059): Rho-associated protein kinase 1 [K04514; EC 2.7.11.39]
* INS (115840340): insulin [K04526]
* INSR (115865114): insulin receptor [K04527; EC 2.7.10.1]
* GNAI1 (115840856): guanine nucleotide-binding protein G(i) subunit alpha [K04630]
* GNAI2 (115858889): guanine nucleotide-binding protein G(i) subunit alpha [K04630]
* GNAI3 (115859697): guanine nucleotide-binding protein G(i) subunit alpha [K04630]
* GNAQ (115863786): guanine nucleotide-binding protein G(q) subunit alpha [K04634]
* GNA11 (115846684): guanine nucleotide-binding protein subunit alpha-11 [K04635]
* GNA13 (115842753): guanine nucleotide-binding protein subunit alpha-13 [K04639]
* CACNA1C (115841104): voltage-dependent calcium channel L type alpha-1C [K04850]
* CACNA1D (115858982): voltage-dependent calcium channel L type alpha-1D [K04851]
* CACNA1F (115847133): voltage-dependent calcium channel L type alpha-1F [K04853]
* CACNA1S (115845968): voltage-dependent calcium channel L type alpha-1S [K04857]
* KCNMA1 (115856416): potassium large conductance calcium-activated channel subfamily M alpha member 1 [K04936]
* KCNMB1 (115838775): potassium large conductance calcium-activated channel subfamily M beta member 1 [K04937]
* KCNMB2 (115856756): potassium large conductance calcium-activated channel subfamily M beta member 2 [K04938]
* KCNMB4 (115858456): potassium large conductance calcium-activated channel subfamily M beta member 4 [K04941]
* CNGA1 (115865729): cyclic nucleotide gated channel alpha 1 [K04948]
* CNGB1 (115847805): cyclic nucleotide gated channel beta 1 [K04952]
* ITPR1 (115859112): inositol 1,4,5-triphosphate receptor type 1 [K04958]
* ITPR2 (115839157): inositol 1,4,5-triphosphate receptor type 2 [K04959]
* TRPC6 (115867501): transient receptor potential cation channel subfamily C member 6 [K04969]
* KCNJ8 (115844344): potassium inwardly-rectifying channel subfamily J member 8 [K05001]
* SLC8A3 (115852048): (RefSeq) sodium\/calcium exchanger 3 isoform X5 [K05849]
* SLC8A1 (115854091): (RefSeq) sodium\/calcium exchanger 1 isoform X3 [K05849]
* SLC8A2 (115862239): (RefSeq) sodium\/calcium exchanger 2 isoform X1 [K05849]
* ATP2B2 (115844082): P-type Ca2+ transporter type 2B [K05850; EC 7.2.2.10]
* ATP2B3 (115849293): P-type Ca2+ transporter type 2B [K05850; EC 7.2.2.10]
* ATP2B1 (115853045): P-type Ca2+ transporter type 2B [K05850; EC 7.2.2.10]
* ATP2B4 (115861716): P-type Ca2+ transporter type 2B [K05850; EC 7.2.2.10]
* PLN (115851512): phospholamban [K05852]
* ATP2A2 (115855265): P-type Ca2+ transporter type 2A [K05853; EC 7.2.2.10]
* ATP2A3 (115855943): P-type Ca2+ transporter type 2A [K05853; EC 7.2.2.10]
* ATP2A1 (115861147): P-type Ca2+ transporter type 2A [K05853; EC 7.2.2.10]
* PLCB3 (115840589): (RefSeq) 1-phosphatidylinositol 4,5-bisphosphate phosphodiesterase beta-3 [K05858; EC 3.1.4.11]
* PLCB2 (115845249): (RefSeq) 1-phosphatidylinositol 4,5-bisphosphate phosphodiesterase beta-2 isoform X1 [K05858; EC 3.1.4.11]
* PLCB4 (115861605): (RefSeq) 1-phosphatidylinositol 4,5-bisphosphate phosphodiesterase beta-4 isoform X1 [K05858; EC 3.1.4.11]
* PLCB1 (115861608): (RefSeq) 1-phosphatidylinositol 4,5-bisphosphate phosphodiesterase beta-1 isoform X1 [K05858; EC 3.1.4.11]
* VDAC1 (115860131): voltage-dependent anion channel protein 1 [K05862]
* SLC25A4 (115839401): solute carrier family 25 (mitochondrial adenine nucleotide translocator), member 4/5/6/31 [K05863]
* SLC25A6 (115842361): solute carrier family 25 (mitochondrial adenine nucleotide translocator), member 4/5/6/31 [K05863]
* SLC25A5 (115848971): solute carrier family 25 (mitochondrial adenine nucleotide translocator), member 4/5/6/31 [K05863]
* SLC25A31 (115857131): solute carrier family 25 (mitochondrial adenine nucleotide translocator), member 4/5/6/31 [K05863]
* CREB1 (115851483): cyclic AMP-responsive element-binding protein 1 [K05870]
* PPP3R1 (115864050): serine/threonine-protein phosphatase 2B regulatory subunit [K06268]
* PPP1CA (115840460): serine/threonine-protein phosphatase PP1 catalytic subunit [K06269; EC 3.1.3.16]
* PPP1CB (115854172): serine/threonine-protein phosphatase PP1 catalytic subunit [K06269; EC 3.1.3.16]
* PPP1CC (115855278): serine/threonine-protein phosphatase PP1 catalytic subunit [K06269; EC 3.1.3.16]
* PPP1R12A (115858421): protein phosphatase 1 regulatory subunit 12A [K06270]
* VASP (115862293): vasodilator-stimulated phosphoprotein [K06274]
* IRS2 (115853363): insulin receptor substrate 2 [K07187]
* PRKG1 (115857720): cGMP-dependent protein kinase 1 [K07376; EC 2.7.11.12]
* ADCY1 (115860958): adenylate cyclase 1 [K08041; EC 4.6.1.1]
* ADCY2 (115853197): adenylate cyclase 2 [K08042; EC 4.6.1.1]
* ADCY3 (115854254): adenylate cyclase 3 [K08043; EC 4.6.1.1]
* ADCY4 (115852165): adenylate cyclase 4 [K08044; EC 4.6.1.1]
* ADCY5 (115854405): adenylate cyclase 5 [K08045; EC 4.6.1.1]
* ADCY6 (115841380): adenylate cyclase 6 [K08046; EC 4.6.1.1]
* ADCY7 (115840303): adenylate cyclase 7 [K08047; EC 4.6.1.1]
* ADCY8 (115863242): adenylate cyclase 8 [K08048; EC 4.6.1.1]
* ADCY9 (115848149): adenylate cyclase 9 [K08049; EC 4.6.1.1]
* CREB5 (115853780): cyclic AMP-responsive element-binding protein 5 [K09047]
* CREB3L4 (115844587): cyclic AMP-responsive element-binding protein 3 [K09048]
* CREB3L2 (115851727): cyclic AMP-responsive element-binding protein 3 [K09048]
* CREB3L1 (115857496): cyclic AMP-responsive element-binding protein 3 [K09048]
* CREB3L3 (115865034): cyclic AMP-responsive element-binding protein 3 [K09048]
* CREB3 (115867833): cyclic AMP-responsive element-binding protein 3 [K09048]
* ATF6B (115849419): cyclic AMP-dependent transcription factor ATF-6 beta [K09049]
* GATA4 (115864962): GATA-binding protein 4 [K09183]
* MEF2A (115861915): MADS-box transcription enhancer factor 2A [K09260]
* MEF2D (115844767): (RefSeq) myocyte-specific enhancer factor 2D isoform X2 [K09262]
* PPIF (115856430): peptidyl-prolyl isomerase F (cyclophilin D) [K09565; EC 5.2.1.8]
* GUCY1A2 (115841763): guanylate cyclase soluble subunit alpha [K12318; EC 4.6.1.2]
* GUCY1A1 (115858153): guanylate cyclase soluble subunit alpha [K12318; EC 4.6.1.2]
* GUCY1B1 (115858152): guanylate cyclase soluble subunit beta [K12319; EC 4.6.1.2]
* 115866552: guanylate cyclase soluble subunit beta [K12319; EC 4.6.1.2]
* NPR1 (115844775): atrial natriuretic peptide receptor 1 [K12323; EC 4.6.1.2]
* NPR2 (115867835): atrial natriuretic peptide receptor 2 [K12324; EC 4.6.1.2]
* NPPA (115858123): natriuretic peptide A [K12334]
* NPPB (115858113): natriuretic peptide B [K12335]
* NPPC (115862170): natriuretic peptide C [K12336]
* IRAG1 (115839566): inositol 1,4,5-triphosphate receptor-associated 1 [K12337]
* MYL9 (115839269): myosin regulatory light chain 9 [K12755]
* NOS3 (115851851): nitric-oxide synthase, endothelial [K13242; EC 1.14.13.39]
* PDE3B (115839597): cGMP-inhibited 3',5'-cyclic phosphodiesterase B [K13296; EC 3.1.4.17]
* PDE5A (115857168): cGMP-specific 3',5'-cyclic phosphodiesterase [K13762; EC 3.1.4.35]
* VDAC2 (115856405): voltage-dependent anion channel protein 2 [K15040]
* VDAC3 (115840865): voltage-dependent anion channel protein 3 [K15041]
* IRS1 (115839880): insulin receptor substrate 1 [K16172]
* NFATC2 (115843233): nuclear factor of activated T-cells, cytoplasmic 2 [K17332]
* NFATC3 (115856910): nuclear factor of activated T-cells, cytoplasmic 3 [K17333]
* NFATC4 (115852166): nuclear factor of activated T-cells, cytoplasmic 4 [K17334]
* ROCK2 (115846108): Rho-associated protein kinase 2 [K17388; EC 2.7.11.39]
* 115846768: insulin receptor substrate 3 [K17445]
* IRS4 (115841607): insulin receptor substrate 4 [K17446]
* 115850386: myosin heavy chain 6/7 [K17751]
* MYH6 (115850442): myosin heavy chain 6/7 [K17751]
* PRKCE (115854053): novel protein kinase C epsilon type [K18050; EC 2.7.11.13]
* RGS2 (115867751): regulator of G-protein signaling 2 [K18154]
* PDE2A (115841824): cGMP-dependent 3',5'-cyclic phosphodiesterase [K18283; EC 3.1.4.17]
* PDE3A (115844323): cGMP-inhibited 3',5'-cyclic phosphodiesterase A [K19021; EC 3.1.4.17]
* PRKG2 (115864427): cGMP-dependent protein kinase 2 [K19477; EC 2.7.11.12]
* PIK3CG (115840901): (RefSeq) phosphatidylinositol 4,5-bisphosphate 3-kinase catalytic subunit gamma isoform isoform X1 [K21289; EC 2.7.1.153]
* PIK3R5 (115855832): (RefSeq) phosphoinositide 3-kinase regulatory subunit 5 isoform X1 [K21290]
* PIK3R6 (115855833): (RefSeq) phosphoinositide 3-kinase regulatory subunit 6 isoform X1 [K21290]
